AGORA2 Lactobacillus pentosus KCA1: Methionine and cysteine metabolism
Organism: Lactobacillus pentosus KCA1
25 reactions and 37 genes.
Reactions are grouped by the subsystem they have in other AGORA2 strains.

- O-Acetyl-L-homoserine + Reduced thioredoxin + thiosulfate(2-) <-> Acetate + H+ + L-homocysteine + Sulfite + Oxidized thioredoxin in the cytoplasm. O-Acetyl-L-homoserine acetate-lyase (EC 2.5.1.49), encoded by 1136177.4.peg.2003. MetaNetX MNXR93985.
- O-Acetyl-L-serine + Reduced thioredoxin + thiosulfate(2-) <-> Acetate + L-cysteine + H+ + Sulfite + Oxidized thioredoxin in the cytoplasm. cysteine synthase (Thiosulfate) (EC 2.5.1.47), encoded by 1136177.4.peg.1701. MetaNetX MNXR82091.
- L-cysteine + H2O -> Hydrogen sulfide + Ammonium + Pyruvate in the cytoplasm. Cysteine Desulfhydrase (EC 4.4.1.1), encoded by g.24585.CDS.1748. MetaNetX MNXR82085.
- O-Acetyl-L-homoserine + Hydrogen sulfide -> Acetate + H+ + L-homocysteine in the cytoplasm. O-acetylhomoserine (thiol)-lyase (EC 2.5.1.49), encoded by 1136177.4.2003.peg. MetaNetX MNXR30666.
- L-homocysteine + L-serine -> L-cystathionine + H2O in the cytoplasm. Cystathionine Beta-Synthase (EC 4.2.1.22), encoded by 1136177.4.1701_8.peg. Rhea 10115; KEGG R01290; MetaNetX MNXR97019.
- L-cystathionine + H2O -> 2-Oxobutanoate + L-cysteine + Ammonium in the cytoplasm. Cystathionine G-Lyase (EC 4.4.1.1), encoded by g.24585.CDS.1748. Rhea 14008; KEGG R01001; MetaNetX MNXR97012.
- O-Acetyl-L-homoserine + L-cysteine -> Acetate + L-cystathionine + H+ in the cytoplasm. O-Acetyl-L-homoserine succinate-lyase (adding cysteine) (EC 2.5.1.48), encoded by 1136177.4.2086.peg. MetaNetX MNXR79604.
- L-cystathionine + H2O -> L-homocysteine + Ammonium + Pyruvate in the cytoplasm. cystathionine b-lyase (EC 4.4.1.8), encoded by 1136177.4.2319_12.peg. MetaNetX MNXR93712.
- S-Adenosyl-L-methionine + L-homocysteine -> S-Adenosyl-L-homocysteine + H+ + L-methionine in the cytoplasm. homocysteine S-methyltransferase (EC 2.1.1.10), encoded by 1136177.4.728.peg. MetaNetX MNXR2929.
- 5 Methyltetrahydropteroyltri L glutamate + S-Adenosyl-L-homocysteine + H+ <-> S-Adenosyl-L-methionine + Tetrahydropteroyltri L glutamate in the cytoplasm. Methyltransferase (EC 2.1.1.-), encoded by g.24585.CDS.1820 or g.24585.CDS.118. MetaNetX MNXR29256.
- S-Adenosyl-L-homocysteine + H2O <-> Adenine + S-Ribosyl-L-homocysteine in the cytoplasm. S-adenosylhomocysteine nucleosidase reversible (EC 3.2.2.9), encoded by g.24585.CDS.1644 and g.24585.CDS.1644. MetaNetX MNXR579.
- S-Ribosyl-L-homocysteine -> 4,5-dihydroxy-2,3-pentanedione + L-homocysteine in the cytoplasm. S-ribosylhomocysteine cleavage enzyme (EC 4.4.1.21), encoded by g.24585.CDS.399. MetaNetX MNXR4623.
- L-homocysteine + S-Methyl-L-methionine -> H+ + 2 L-methionine in the cytoplasm. Homocysteine Methyltransferase (EC 2.1.1.10), encoded by g.24585.CDS.550. MetaNetX MNXR2930.
- ATP + H2O + L-methionine -> S-Adenosyl-L-methionine + phosphate + Diphosphate in the cytoplasm. Methionine Adenosyltransferase (EC 2.5.1.6), encoded by g.24585.CDS.786. Rhea 21083; KEGG R00177; MetaNetX MNXR101407.
- L-Methionine Sulfoxide + Reduced thioredoxin <-> H2O + L-methionine + Oxidized thioredoxin in the cytoplasm. L-methionine-S-oxide reductase, reversible (EC 1.8.4.13, 1.8.4.14), encoded by g.24585.CDS.320 or g.24585.CDS.1094 or g.24585.CDS.1277. MetaNetX MNXR83306.
- 5 Methyltetrahydropteroyltri L glutamate + L-homocysteine -> L-methionine + Tetrahydropteroyltri L glutamate in the cytoplasm. 5 methyltetrahydropteroyltriglutamate homocysteine S methyltransferase (EC 2.1.1.14), encoded by 1136177.4.1221_18.peg or 1136177.4.783_18.peg. MetaNetX MNXR7613.
- L-cysteine + O-Succinyl-L-homoserine <-> L-cystathionine + H+ + Succinate in the cytoplasm. O-succinylhomoserine lyase reversible (EC 4.2.99.9), encoded by 1136177.4.peg.2086. MetaNetX MNXR15065.
- O-Acetyl-L-serine + Hydrogen sulfide -> Acetate + L-cysteine + H+ in the cytoplasm. cysteine synthase (EC 2.5.1.47), encoded by 1136177.4.1701_8.peg. MetaNetX MNXR30965.
- Hydrogen sulfide + O-Succinyl-L-homoserine -> H+ + L-homocysteine + Succinate in the cytoplasm. O-succinylhomoserine lyase (H2S), irreversible (EC 4.2.99.9), encoded by 1136177.4.peg.2086. MetaNetX MNXR32404.
- L-homoserine + Succinyl-CoA -> CoA + O-Succinyl-L-homoserine in the cytoplasm. homoserine O-succinyltransferase (EC 2.3.1.46), encoded by 1136177.4.2004.peg. MetaNetX MNXR3051.
- H2O + O-Succinyl-L-homoserine -> 2-Oxobutanoate + H+ + Ammonium + Succinate in the cytoplasm. O-succinylhomoserine lyase (elimination), encoded by g.24585.CDS.2174.
- 3-Mercaptolactate + NAD+ <-> H+ + 3-mercaptopyruvate + NADH in the cytoplasm. 3-Mercaptolactate:NAD+ Oxidoreductase (EC 1.1.1.27), encoded by g.24585.CDS.654 or g.24585.CDS.775 or g.24585.CDS.392 or g.24585.CDS.997 or g.24585.CDS.1061. MetaNetX MNXR69411.
- Acetyl-CoA + L-serine -> O-Acetyl-L-serine + CoA in the cytoplasm. Serine acetyltransferase (EC 2.3.1.30), encoded by 1136177.4.1699_1.peg or 1136177.4.1785_3.peg or 1136177.4.2298_4.peg or 1136177.4.2327_2.peg or 1136177.4.2515_2.peg or 1136177.4.2703_4.peg or 1136177.4.576_4.peg. MetaNetX MNXR4808.
- 2-keto-4-methylthiobutyrate + L-glutamate -> 2-Oxoglutarate + L-methionine in the cytoplasm. 2-keto-4-methylthiobutyrate transamination (EC 2.6.1.5, 2.6.1.57), encoded by g.24585.CDS.2387. KEGG R07396; MetaNetX MNXR95923.
- L-serine -> Ammonium + Pyruvate in the cytoplasm. L-Serine Ammonia-Lyase Ec:4.3.1.17, encoded by g.24585.CDS.3055 and g.24585.CDS.2981. MetaNetX MNXR84190.